Organism: Massarina eburnea CBS 473.64. Proteins placed by automatic annotation (unreviewed entries).

Sub-pathway: D-ribose 5-phosphate from D-ribulose 5-phosphate (non-oxidative stage)
Step 1 of 1: ribose-5-phosphate isomerase (EC 5.3.1.6). Genes: P280DRAFT_465462 (A0A6A6SF07)
  aldehydo-D-ribose 5-phosphate = D-ribulose 5-phosphate [RHEA:14657]

Sub-pathway: D-glyceraldehyde 3-phosphate and beta-D-fructose 6-phosphate from D-ribose 5-phosphate and D-xylulose 5-phosphate (non-oxidative stage)
Step 2 of 3: transaldolase (EC 2.2.1.2). Genes: P280DRAFT_387876 (A0A6A6SGI9)
  D-sedoheptulose 7-phosphate + D-glyceraldehyde 3-phosphate = D-erythrose 4-phosphate + beta-D-fructose 6-phosphate [RHEA:17053]

Sub-pathway: D-ribulose 5-phosphate from D-glucose 6-phosphate (oxidative stage)
Step 1 of 3: glucose-6-phosphate dehydrogenase (NADP(+)) (EC 1.1.1.49); glucose-6-phosphate dehydrogenase [NAD(P)(+)] (EC 1.1.1.363). Genes: P280DRAFT_472018 (A0A6A6RUC4)
  D-glucose 6-phosphate + NADP(+) = 6-phospho-D-glucono-1,5-lactone + NADPH + H(+) [RHEA:15841]
Step 2 of 3: 6-phosphogluconolactonase (EC 3.1.1.31). Genes: P280DRAFT_249238 (A0A6A6S6D5)
  6-phospho-D-glucono-1,5-lactone + H2O = 6-phospho-D-gluconate + H(+) [RHEA:12556]
Step 3 of 3: phosphogluconate dehydrogenase (NADP(+)-dependent, decarboxylating) (EC 1.1.1.44). Genes: P280DRAFT_403951 (A0A6A6RUG8), P280DRAFT_526096 (A0A6A6RYC5)
  6-phospho-D-gluconate + NADP(+) = D-ribulose 5-phosphate + CO2 + NADPH [RHEA:10116]

Sub-pathway: D-xylulose 5-phosphate from D-ribulose 5-phosphate (non-oxidative stage)
Step 1 of 1: ribulose-phosphate 3-epimerase (EC 5.1.3.1). Genes: P280DRAFT_473276 (A0A6A6RLA8)
  D-ribulose 5-phosphate = D-xylulose 5-phosphate [RHEA:13677]

Not placed at a step:
Other members. Genes: P280DRAFT_554565 (A0A6A6RKE7)

Pathway: pentose phosphate pathway (carbohydrate degradation) in Massarina eburnea CBS 473.64.
